1-deoxy-D-xylulose 5-phosphate biosynthesis in Malonomonas rubra DSM 5091

Class: Metabolic intermediate biosynthesis. Proteins placed by automatic annotation (unreviewed entries).

Sub-pathway: 1-deoxy-D-xylulose 5-phosphate from D-glyceraldehyde 3-phosphate and pyruvate
Step 1 of 1: 1-deoxy-D-xylulose-5-phosphate synthase (EC 2.2.1.7). Genes: dxs (SAMN02745165_00107, A0A1M6BBF8)
  D-glyceraldehyde 3-phosphate + pyruvate + H(+) = 1-deoxy-D-xylulose 5-phosphate + CO2 [RHEA:12605]
